XMP biosynthesis via de novo pathway in Alloacidobacterium dinghuense

Class: Purine metabolism. Proteins placed by automatic annotation (unreviewed entries).

Sub-pathway: XMP from IMP
Step 1 of 1: IMP dehydrogenase (EC 1.1.1.205). Genes: guaB (H7849_17725, A0A7G8BEH0)
  IMP + NAD(+) + H2O = XMP + NADH + H(+) [RHEA:11708]
